EMBL GEMs Sanguibacter suarezii NBRC 16159: Anaplerotic Reactions
Organism: Sanguibacter suarezii NBRC 16159
4 reactions and 5 genes.
The model file names no subsystems; reactions are grouped by the subsystem or pathway that their identifiers have in BiGG, VMH, KEGG or MetaCyc, so a group may be only a fragment of its pathway.

1. Malic enzyme (NADP), EC 1.1.1.40
   L-Malate + Nicotinamide adenine dinucleotide phosphate -> CO2 + Nicotinamide adenine dinucleotide phosphate - reduced + Pyruvate  (cytosol)
   Genes: WP_066465775.1

2. Inorganic diphosphatase, EC 3.6.1.1
   H2O + Diphosphate -> H+ + 2 Phosphate  (cytosol)
   Genes: WP_066460568.1 or WP_066460873.1 or WP_066465663.1

3. Inorganic triphosphatase, EC 3.6.1.25
   H2O + Inorganic triphosphate -> H+ + Phosphate + Diphosphate  (cytosol)
   Genes: WP_066460568.1 or WP_066460873.1

4. Phosphoenolpyruvate carboxylase, EC 4.1.1.31
   CO2 + H2O + Phosphoenolpyruvate -> H+ + Oxaloacetate + Phosphate  (cytosol)
   Genes: WP_083942222.1

Genes: WP_066465775.1, WP_066460568.1, WP_066460873.1, WP_066465663.1, WP_083942222.1